Organism: Levilactobacillus bambusae. Proteins placed by automatic annotation (unreviewed entries).

Member: thymidylate synthase (EC 2.1.1.45). Genes: thyA (DCM90_01130, A0A2V1N506)
  dUMP + (6R)-5,10-methylene-5,6,7,8-tetrahydrofolate = 7,8-dihydrofolate + dTMP [RHEA:12104]

Pathway: dTTP biosynthesis (pyrimidine metabolism) in Levilactobacillus bambusae.
